Thymidylate biosynthesis in Chelatococcus CO-6

Genome GCF_001271345.1 (Alphaproteobacteria); 4 of 7 orthologous groups present.

- Dcd, dCTP deaminase (COG0717; EC 3.5.4.13): AL346_RS09340 (WP_019403758.1, 366 aa)
- Dut, dUTP pyrophosphatase (dUTPase) (COG0756; EC 3.6.1.23): AL346_RS07365 (WP_019402127.1, 156 aa)
- ThyA, Thymidylate synthase (COG0207; EC 2.1.1.45): AL346_RS01690 (WP_019404401.1, 264 aa)
- Tmk, Thymidylate kinase (COG0125; EC 2.7.4.9): AL346_RS18495 (WP_019404771.1, 228 aa)
Not found in this genome: NrdD (COG1328), Dut2 (COG4508), ThyX (COG1351)
